# Non-homologous end-joining - Aricia agestis (brown argus)
KEGG pathway aage03450
Organism: Aricia agestis (brown argus) (Eukaryotes > Animals > Insects > Lepidoptera)
Genes are placed on KEGG's reference pathway by orthology. The organism may not use every step.
Class: Genetic Information Processing > Replication and repair

Nonhomologous end joining (NHEJ) eliminates DNA double-strand breaks (DSBs) by direct ligation. NHEJ involves binding of the KU heterodimer to double-stranded DNA ends, recruitment of DNA-PKcs (MRX complex in yeast), processing of ends, and recruitment of the DNA ligase IV (LIG4)-XRCC4 complex, which brings about ligation. A recent study shows that bacteria accomplish NHEJ using just two proteins (Ku and DNA ligase), whereas eukaryotes require many factors. NHEJ repairs DSBs at all stages of the cell cycle, bringing about the ligation of two DNA DSBs without the need for sequence homology, and so is error-prone.

## Genes
* 121726213: uncharacterized protein LOC121726213 [K10886]
* mre11 (121729005): double-strand break repair protein MRE11 [K10865]
* DNAlig4 (121730072): DNA ligase 4 [K10777; EC 6.5.1.1]
* Fen1 (121730167): flap endonuclease 1 [K04799; EC 3.1.-.-]
* rad50 (121733119): DNA repair protein RAD50 [K10866; EC 3.6.-.-]
* 121735447: X-ray repair cross-complementing protein 5-like [K10885]
* 121736357: protein artemis-like [K10887; EC 3.1.-.-]
* Irbp (121737307): X-ray repair cross-complementing protein 6 [K10884]
